Organism: Pseudovibrio exalbescens. Proteins placed by automatic annotation (unreviewed entries).

Sub-pathway: AMP from IMP
Step 1 of 2: adenylosuccinate synthase (EC 6.3.4.4). Genes: purA (A3843_10935, A0A1U7JH57)
  IMP + L-aspartate + GTP = N(6)-(1,2-dicarboxyethyl)-AMP + GDP + phosphate + 2 H(+) [RHEA:15753]
Step 2 of 2: adenylosuccinate lyase (EC 4.3.2.2). Genes: A3843_10635 (A0A1U7JH10)
  N(6)-(1,2-dicarboxyethyl)-AMP = fumarate + AMP [RHEA:16853]
  (2S)-2-[5-amino-1-(5-phospho-beta-D-ribosyl)imidazole-4-carboxamido]succinate = 5-amino-1-(5-phospho-beta-D-ribosyl)imidazole-4-carboxamide + fumarate [RHEA:23920]

Pathway: AMP biosynthesis via de novo pathway (purine metabolism) in Pseudovibrio exalbescens.
